Acarbose and validamycin biosynthesis - Moraxella cuniculi
KEGG pathway mcun00525
Organism: Moraxella cuniculi (Prokaryotes > Bacteria > other Gammaproteobacteria > Moraxella)
Genes are placed on KEGG's reference pathway by orthology. The organism may not use every step.
Class: Metabolism > Biosynthesis of other secondary metabolites

Reactions
D-Glucose 1-phosphate => dTDP-glucose. dTTP + D-Glucose 1-phosphate <=> Diphosphate + dTDP-glucose (R02328, EC 2.7.7.24). Catalysed by glucose-1-phosphate thymidylyltransferase: rmlA1 (NCTC10297_01235).
dTDP-glucose => dTDP-4-oxo-6-deoxy-D-glucose. dTDP-glucose <=> dTDP-4-oxo-6-deoxy-D-glucose + H2O (R06513, EC 4.2.1.46). Catalysed by dTDP-glucose 4,6-dehydratase: rffG (NCTC10297_01237).
